Glutamate metabolism in Enterococcus flavescens ERR2221403
Subsystem of AGORA2 Enterococcus flavescens ERR2221403, a genome-scale metabolic model of Enterococcus flavescens ERR2221403, version 2.01. It holds 6 reactions and 7 genes.

1. D-alanine transaminase (ALATA_D), EC 2.6.1.21
   2-Oxoglutarate + D-alanine <-> D-Glutamate + Pyruvate  (cytosol)
   Genes: ERR2221403.contigs.RAST.CDS.1349

2. glutamate racemase (GLUR), EC 5.1.1.3
   D-Glutamate <-> L-glutamate  (cytosol)
   Genes: ERR2221403.contigs.RAST.CDS.1382

3. Glutamine Synthetase (GLNS), EC 6.3.1.2
   ATP + L-glutamate + Ammonium -> ADP + L-glutamine + H+ + phosphate  (cytosol)
   Genes: ERR2221403.contigs.RAST.CDS.1159

4. L-Glutamate:NADP+ oxidoreductase (transaminating) (GLUOX), EC 1.4.1.13
   2 L-glutamate + NADP+ <-> 2-Oxoglutarate + L-glutamine + H+ + NADPH  (cytosol)
   Genes: ERR2221403.contigs.RAST.CDS.1560 and ERR2221403.contigs.RAST.CDS.1559

5. glutamate dehydrogenase (NADP) (GLUDy), EC 1.4.1.4
   L-glutamate + H2O + NADP+ <-> 2-Oxoglutarate + H+ + NADPH + Ammonium  (cytosol)
   Genes: ERR2221403.contigs.RAST.CDS.1650

6. Glutamate Decarboxylase (GLUDC), EC 4.1.1.15
   L-glutamate + H+ -> 4-Aminobutanoate + CO2  (cytosol)
   Genes: ERR2221403.contigs.RAST.CDS.1256